AGORA2 Pseudomonas aeruginosa MPAO1 P2: Fatty acid synthesis (part 2 of 2)
Organism: Pseudomonas aeruginosa MPAO1 P2
143 reactions and 58 genes.
Reactions are grouped by the subsystem they have in other AGORA2 strains.

80. C160 Fatty Acid Activation (FACOAL160i), EC 6.2.1.3
   ATP + CoA + Hexadecanoate (n-C16:0) => AMP + Palmitoyl-CoA (n-C16:0CoA) + Diphosphate  (cytoplasm)
   Genes: WP_003091643.1 or O1Q_RS39170 or O1Q_RS45035 or O1Q_RS48105 or WP_003091644.1 or O1Q_RS48800 or WP_003103012.1 or O1Q_RS45070 or O1Q_RS34705 or O1Q_RS45030 or O1Q_RS54015

81. acyl-CoA dehydrogenase (hexadecanoyl-CoA) (ACOAD7f), EC 1.3.3.6, 1.3.8.7, 1.3.8.8
   FAD + Palmitoyl-CoA (n-C16:0CoA) <=> FADH2 + trans-Hexadec-2-enoyl-CoA  (cytoplasm)
   Genes: O1Q_RS53455

82. acyl-CoA dehydrogenase (hexadecanoyl-CoA), irreversible (ACOAD7i), EC 1.3.8.7, 1.3.8.8
   H+ + trans-Hexadec-2-enoyl-CoA + NADH => NAD+ + Palmitoyl-CoA (n-C16:0CoA)  (cytoplasm)
   Genes: O1Q_RS38955 or O1Q_RS58890 or O1Q_RS35730 or O1Q_RS36055 or O1Q_RS53875

83. 3-hydroxyacyl-CoA dehydratase (3-hydroxyhexadecanoyl-CoA) (ECOAH7), EC 4.2.1.17
   (S)-3-Hydroxyhexadecanoyl-CoA <=> H2O + trans-Hexadec-2-enoyl-CoA  (cytoplasm)
   Genes: O1Q_RS32520 or O1Q_RS33790 or O1Q_RS56090 or WP_003114532.1 or WP_003091874.1 or WP_003093932.1 or O1Q_RS53125 or WP_016562186.1 or WP_003087972.1 or WP_003114421.1 or WP_003104155.1 or WP_003086719.1 or WP_003114169.1 or WP_003114596.1 or O1Q_RS35540 or O1Q_RS56805 or O1Q_RS35915 or WP_003086299.1 or WP_003087759.1 or O1Q_RS40610 or WP_003085498.1

84. Fatty-Acid- Coenzyme A Ligase (Hexadecenoate) (FACOAL161)
   ATP + CoA + Hexadecenoate (n-C16:1) <=> AMP + Hexadecenoyl-CoA (n-C16:1CoA) + Diphosphate  (cytoplasm)
   Genes: WP_003103012.1 or WP_003091644.1 or O1Q_RS48800 or O1Q_RS45030 or O1Q_RS54015 or O1Q_RS45070 or O1Q_RS34705 or O1Q_RS39170 or WP_003091643.1 or O1Q_RS45035 or O1Q_RS48105

85. C180 Fatty Acid Activation (FACOAL180i), EC 6.2.1.3
   ATP + CoA + octadecanoate (n-C18:0) => AMP + Diphosphate + Stearoyl-CoA (n-C18:0CoA)  (cytoplasm)
   Genes: WP_003091644.1 or O1Q_RS48800 or WP_003103012.1 or O1Q_RS45070 or O1Q_RS34705 or O1Q_RS45030 or O1Q_RS54015 or WP_003091643.1 or O1Q_RS39170 or O1Q_RS45035 or O1Q_RS48105

86. C181 Fatty Acid Activation (FACOAL181i), EC 6.2.1.3
   ATP + CoA + octadecenoate (n-C18:1) => AMP + Octadecenoyl-CoA (n-C18:1CoA) + Diphosphate  (cytoplasm)
   Genes: O1Q_RS45030 or O1Q_RS54015 or O1Q_RS34705 or O1Q_RS45070 or WP_003103012.1 or WP_003091644.1 or O1Q_RS48800 or O1Q_RS45035 or O1Q_RS48105 or O1Q_RS39170 or WP_003091643.1

87. fatty-acid--CoA ligase (ANTEISO15) (FACOALAI15), EC 6.2.1.3
   ATP + CoA + Fatty acid (Anteiso-C15:0) <=> fa4coa,Anteiso-C15:0 CoA Anteisopentadecanoyl-CoA + AMP + Diphosphate  (cytoplasm)
   Genes: O1Q_RS45070 or O1Q_RS34705 or O1Q_RS54015 or O1Q_RS45030 or O1Q_RS48800 or WP_003091644.1 or WP_003103012.1 or O1Q_RS48105 or O1Q_RS45035 or WP_003091643.1 or O1Q_RS39170

88. fatty-acid--CoA ligase (ANTEISO17) (FACOALAI17), EC 6.2.1.3
   ATP + CoA + Fatty acid (Anteiso-C17:0) <=> fa12coa,Anteiso-C17:0 CoA Anteisoheptadecanoyl-CoA + AMP + Diphosphate  (cytoplasm)
   Genes: O1Q_RS45035 or O1Q_RS48105 or WP_003091643.1 or O1Q_RS39170 or O1Q_RS45070 or O1Q_RS34705 or O1Q_RS45030 or O1Q_RS54015 or WP_003091644.1 or O1Q_RS48800 or WP_003103012.1

89. fatty-acid--CoA ligase (ISO14) (FACOALI14), EC 6.2.1.3
   ATP + CoA + Fatty acid (Iso-C14:0) <=> AMP + fa1coa,Iso-C14:0 CoA Isotetradecanoyl-CoA + Diphosphate  (cytoplasm)
   Genes: WP_003103012.1 or O1Q_RS48800 or WP_003091644.1 or O1Q_RS54015 or O1Q_RS45030 or O1Q_RS34705 or O1Q_RS45070 or O1Q_RS39170 or WP_003091643.1 or O1Q_RS48105 or O1Q_RS45035

90. fatty-acid--CoA ligase (ISO15) (FACOALI15), EC 6.2.1.3
   ATP + CoA + Fatty acid (Iso-C15:0) <=> AMP + fa3coa,Iso-C15:0 CoA Isopentadecanoyl-CoA + Diphosphate  (cytoplasm)
   Genes: O1Q_RS34705 or O1Q_RS45070 or O1Q_RS54015 or O1Q_RS45030 or O1Q_RS48800 or WP_003091644.1 or WP_003103012.1 or O1Q_RS48105 or O1Q_RS45035 or WP_003091643.1 or O1Q_RS39170

91. fatty-acid--CoA ligase (ISO16) (FACOALI16), EC 6.2.1.3
   ATP + CoA + Fatty acid (iso-C16:0) <=> AMP + fa6coa,Iso-C16:0 CoA Isohexadecanoyl-CoA + Diphosphate  (cytoplasm)
   Genes: O1Q_RS45035 or O1Q_RS48105 or O1Q_RS39170 or WP_003091643.1 or O1Q_RS45030 or O1Q_RS54015 or O1Q_RS45070 or O1Q_RS34705 or WP_003103012.1 or WP_003091644.1 or O1Q_RS48800

92. fatty-acid--CoA ligase (ISO17) (FACOALI17), EC 6.2.1.3
   ATP + CoA + Fatty acid (Iso-C17:0) <=> AMP + fa11coa, Iso-C17:0 CoA Isoheptadecanoyl-CoA + Diphosphate  (cytoplasm)
   Genes: WP_003103012.1 or WP_003091644.1 or O1Q_RS48800 or O1Q_RS45030 or O1Q_RS54015 or O1Q_RS34705 or O1Q_RS45070 or O1Q_RS39170 or WP_003091643.1 or O1Q_RS45035 or O1Q_RS48105

93. fatty-acid-CoA ligase (isobutyrate) (FACOALib), EC 6.2.1.3
   ATP + CoA + Isobutyrate, 2-Methylpropanoate => AMP + isobutyryl-CoA(4-) + Diphosphate  (cytoplasm)

94. fatty-acid-CoA ligase (isovalerate) (FACOALiv), EC 6.2.1.3
   ATP + CoA + Isovalerate, 3-Methylbutanoate => AMP + Isovaleryl-CoA + Diphosphate  (cytoplasm)

95. 3-hydroxyacyl-CoA dehydrogenase (acetoacetyl-CoA) (HACD1), EC 1.1.1.35
   Acetoacetyl-CoA + H+ + NADH <=> (S)-3-hydroxybutanoyl-CoA(4-) + NAD+  (cytoplasm)
   Genes: ((O1Q_RS42045 or O1Q_RS31715) and (WP_003102518.1 or WP_003114059.1 or O1Q_RS55460 or WP_003100703.1 or O1Q_RS35540 or O1Q_RS52455 or O1Q_RS39185 or WP_003113884.1 or O1Q_RS42045 or O1Q_RS40610 or WP_003114595.1)) or O1Q_RS55460 or O1Q_RS35540 or WP_003100703.1 or WP_003114059.1 or WP_003102518.1 or WP_003114595.1 or O1Q_RS52455 or O1Q_RS39185 or WP_003113884.1 or O1Q_RS40610 or O1Q_RS42045

96. 3-hydroxyacyl-CoA dehydratase (3-hydroxybutanoyl-CoA) (ECOAH1), EC 4.2.1.17
   (S)-3-hydroxybutanoyl-CoA(4-) <=> crotonoyl-CoA(4-) + H2O  (cytoplasm)
   Genes: O1Q_RS40610 or WP_003087759.1 or WP_003086299.1 or WP_003085498.1 or WP_003114169.1 or O1Q_RS35540 or WP_003114596.1 or O1Q_RS56805 or O1Q_RS35915 or WP_003086719.1 or WP_003087972.1 or WP_003114421.1 or WP_003104155.1 or WP_016562186.1 or O1Q_RS53125 or WP_003114532.1 or WP_003091874.1 or WP_003093932.1 or O1Q_RS32520 or O1Q_RS56090 or O1Q_RS33790

97. 3-hydroxyacyl-CoA dehydrogenase (3-oxohexanoyl-CoA) (HACD2), EC 1.1.1.35
   3-Oxohexanoyl-CoA + H+ + NADH <=> (S)-3-Hydroxyhexanoyl-CoA + NAD+  (cytoplasm)
   Genes: ((O1Q_RS31715 or O1Q_RS42045) and (O1Q_RS55460 or WP_003100703.1 or O1Q_RS35540 or WP_003102518.1 or WP_003114059.1 or WP_003114595.1 or O1Q_RS52455 or O1Q_RS39185 or WP_003113884.1 or O1Q_RS40610 or O1Q_RS42045)) or WP_003114595.1 or O1Q_RS52455 or O1Q_RS39185 or WP_003113884.1 or O1Q_RS42045 or O1Q_RS40610 or O1Q_RS55460 or O1Q_RS35540 or WP_003100703.1 or WP_003114059.1 or WP_003102518.1

98. 3-hydroxyacyl-CoA dehydrogenase (3-oxooctanoyl-CoA) (HACD3), EC 1.1.1.35
   3-Oxooctanoyl-CoA + H+ + NADH <=> (S)-3-Hydroxyoctanoyl-CoA + NAD+  (cytoplasm)
   Genes: ((O1Q_RS31715 or O1Q_RS42045) and (WP_003114595.1 or O1Q_RS52455 or WP_003113884.1 or O1Q_RS42045 or O1Q_RS40610 or O1Q_RS39185 or WP_003100703.1 or O1Q_RS35540 or O1Q_RS55460 or WP_003102518.1 or WP_003114059.1)) or WP_003114059.1 or WP_003102518.1 or O1Q_RS35540 or WP_003100703.1 or O1Q_RS55460 or O1Q_RS52455 or WP_003113884.1 or O1Q_RS40610 or O1Q_RS42045 or O1Q_RS39185 or WP_003114595.1

99. 3-hydroxyacyl-CoA dehydratase (3-hydroxyoctanoyl-CoA) (ECOAH3), EC 4.2.1.17
   (S)-3-Hydroxyoctanoyl-CoA <=> H2O + trans-Oct-2-enoyl-CoA  (cytoplasm)
   Genes: WP_003104155.1 or WP_003114421.1 or WP_003087972.1 or WP_016562186.1 or O1Q_RS53125 or WP_003091874.1 or WP_003093932.1 or WP_003114532.1 or O1Q_RS56090 or O1Q_RS33790 or O1Q_RS32520 or WP_003085498.1 or WP_003087759.1 or O1Q_RS40610 or WP_003086299.1 or O1Q_RS56805 or O1Q_RS35915 or O1Q_RS35540 or WP_003114169.1 or WP_003114596.1 or WP_003086719.1

100. acyl-CoA dehydrogenase (octanoyl-CoA) (ACOAD3f), EC 1.3.3.6, 1.3.8.7, 1.3.8.8
   FAD + Octanoyl-CoA (n-C8:0CoA) <=> FADH2 + trans-Oct-2-enoyl-CoA  (cytoplasm)
   Genes: O1Q_RS53455

101. acyl-CoA dehydrogenase (octanoyl-CoA), reversed (ACOAD3rev), EC 1.3.8.7, 1.3.8.8
   H+ + NADH + trans-Oct-2-enoyl-CoA => NAD+ + Octanoyl-CoA (n-C8:0CoA)  (cytoplasm)
   Genes: O1Q_RS36055 or O1Q_RS53875 or O1Q_RS35730 or O1Q_RS58890 or O1Q_RS38955

102. 3-hydroxyacyl-CoA dehydrogenase (3-oxodecanoyl-CoA) (HACD4), EC 1.1.1.35
   3-Oxodecanoyl-CoA + H+ + NADH <=> (S)-3-Hydroxydecanoyl-CoA + NAD+  (cytoplasm)
   Genes: ((O1Q_RS42045 or O1Q_RS31715) and (WP_003100703.1 or O1Q_RS35540 or O1Q_RS55460 or WP_003102518.1 or WP_003114059.1 or WP_003114595.1 or O1Q_RS52455 or WP_003113884.1 or O1Q_RS40610 or O1Q_RS42045 or O1Q_RS39185)) or WP_003102518.1 or WP_003114059.1 or O1Q_RS55460 or O1Q_RS35540 or WP_003100703.1 or O1Q_RS39185 or O1Q_RS40610 or WP_003113884.1 or O1Q_RS42045 or O1Q_RS52455 or WP_003114595.1

103. 3-hydroxyacyl-CoA dehydratase (3-hydroxydecanoyl-CoA) (ECOAH4), EC 4.2.1.17
   (S)-3-Hydroxydecanoyl-CoA <=> trans-Dec-2-enoyl-CoA + H2O  (cytoplasm)
   Genes: O1Q_RS53125 or WP_016562186.1 or WP_003087972.1 or WP_003114421.1 or WP_003104155.1 or O1Q_RS32520 or O1Q_RS33790 or O1Q_RS56090 or WP_003114532.1 or WP_003093932.1 or WP_003091874.1 or WP_003086299.1 or WP_003087759.1 or O1Q_RS40610 or WP_003085498.1 or WP_003086719.1 or WP_003114169.1 or WP_003114596.1 or O1Q_RS35540 or O1Q_RS56805 or O1Q_RS35915

104. acyl-CoA dehydrogenase (decanoyl-CoA) (ACOAD4f), EC 1.3.99.3
   Decanoyl-CoA (n-C10:0CoA) + FAD <=> trans-Dec-2-enoyl-CoA + FADH2  (cytoplasm)
   Genes: O1Q_RS53455

105. acyl-CoA dehydrogenase (decanoyl-CoA), reversed (ACOAD4rev), EC 1.3.8.7, 1.3.8.8
   trans-Dec-2-enoyl-CoA + H+ + NADH => Decanoyl-CoA (n-C10:0CoA) + NAD+  (cytoplasm)
   Genes: O1Q_RS36055 or O1Q_RS53875 or O1Q_RS35730 or O1Q_RS58890 or O1Q_RS38955

106. 3-hydroxyacyl-CoA dehydrogenase (3-oxododecanoyl-CoA) (HACD5), EC 1.1.1.35
   3-Oxododecanoyl-CoA + H+ + NADH <=> (S)-3-Hydroxydodecanoyl-CoA + NAD+  (cytoplasm)
   Genes: ((WP_003114059.1 or WP_003102518.1 or WP_003100703.1 or O1Q_RS35540 or O1Q_RS55460 or WP_003113884.1 or O1Q_RS40610 or O1Q_RS42045 or O1Q_RS39185 or O1Q_RS52455 or WP_003114595.1) and (O1Q_RS31715 or O1Q_RS42045)) or WP_003114059.1 or WP_003102518.1 or O1Q_RS55460 or WP_003100703.1 or O1Q_RS35540 or O1Q_RS39185 or WP_003113884.1 or O1Q_RS42045 or O1Q_RS40610 or O1Q_RS52455 or WP_003114595.1

107. 3-hydroxyacyl-CoA dehydratase (3-hydroxydodecanoyl-CoA) (ECOAH5), EC 4.2.1.17
   (S)-3-Hydroxydodecanoyl-CoA <=> trans-Dodec-2-enoyl-CoA + H2O  (cytoplasm)
   Genes: WP_003093932.1 or WP_003091874.1 or WP_003114532.1 or O1Q_RS56090 or O1Q_RS33790 or O1Q_RS32520 or WP_003104155.1 or WP_003114421.1 or WP_003087972.1 or WP_016562186.1 or O1Q_RS53125 or O1Q_RS56805 or O1Q_RS35915 or WP_003114596.1 or WP_003114169.1 or O1Q_RS35540 or WP_003086719.1 or WP_003085498.1 or WP_003087759.1 or O1Q_RS40610 or WP_003086299.1

108. acyl-CoA dehydrogenase (dodecanoyl-CoA) (ACOAD5f), EC 1.3.3.6, 1.3.8.7, 1.3.8.8
   Dodecanoyl-CoA (n-C12:0CoA) + FAD <=> trans-Dodec-2-enoyl-CoA + FADH2  (cytoplasm)
   Genes: O1Q_RS53455

109. acyl-CoA dehydrogenase (dodecanoyl-CoA), reversed (ACOAD5rev), EC 1.3.8.7, 1.3.8.8
   trans-Dodec-2-enoyl-CoA + H+ + NADH => Dodecanoyl-CoA (n-C12:0CoA) + NAD+  (cytoplasm)
   Genes: O1Q_RS53875 or O1Q_RS36055 or O1Q_RS35730 or O1Q_RS58890 or O1Q_RS38955

110. 3-hydroxyacyl-CoA dehydrogenase (3-oxotetradecanoyl-CoA) (HACD6), EC 1.1.1.35
   3-Oxotetradecanoyl-CoA + H+ + NADH <=> (S)-3-Hydroxytetradecanoyl-CoA + NAD+  (cytoplasm)
   Genes: ((WP_003102518.1 or WP_003114059.1 or WP_003100703.1 or O1Q_RS35540 or O1Q_RS55460 or O1Q_RS52455 or WP_003113884.1 or O1Q_RS40610 or O1Q_RS42045 or O1Q_RS39185 or WP_003114595.1) and (O1Q_RS42045 or O1Q_RS31715)) or WP_003114595.1 or O1Q_RS52455 or O1Q_RS39185 or WP_003113884.1 or O1Q_RS40610 or O1Q_RS42045 or O1Q_RS55460 or WP_003100703.1 or O1Q_RS35540 or WP_003102518.1 or WP_003114059.1

111. 3-hydroxyacyl-CoA dehydrogenase (3-oxohexadecanoyl-CoA) (HACD7), EC 1.1.1.35
   3-oxopalmitoyl-CoA(4-) + H+ + NADH <=> (S)-3-Hydroxyhexadecanoyl-CoA + NAD+  (cytoplasm)
   Genes: ((O1Q_RS42045 or O1Q_RS31715) and (O1Q_RS52455 or O1Q_RS39185 or WP_003113884.1 or O1Q_RS40610 or O1Q_RS42045 or WP_003114595.1 or WP_003114059.1 or WP_003102518.1 or O1Q_RS55460 or O1Q_RS35540 or WP_003100703.1)) or WP_003102518.1 or WP_003114059.1 or WP_003100703.1 or O1Q_RS35540 or O1Q_RS55460 or WP_003113884.1 or O1Q_RS40610 or O1Q_RS42045 or O1Q_RS39185 or O1Q_RS52455 or WP_003114595.1

112. 3-hydroxyadipyl-CoA dehydrogenase (NADH) (HADPCOADH3), EC 1.1.1.35
   (3S)-3-Hydroxyadipyl-CoA + NAD+ => H+ + NADH + 3-Oxoadipyl-CoA  (cytoplasm)
   Genes: ((O1Q_RS42045 or O1Q_RS31715) and (WP_003102518.1 or WP_003114059.1 or O1Q_RS55460 or WP_003100703.1 or O1Q_RS35540 or O1Q_RS39185 or WP_003113884.1 or O1Q_RS40610 or O1Q_RS42045 or O1Q_RS52455 or WP_003114595.1)) or WP_003100703.1 or O1Q_RS35540 or O1Q_RS55460 or WP_003114059.1 or WP_003102518.1 or WP_003114595.1 or WP_003113884.1 or O1Q_RS42045 or O1Q_RS40610 or O1Q_RS39185 or O1Q_RS52455

113. beta-ketoacyl-ACP synthase (KAS14), EC 2.3.1.41
   Acetyl-ACP + H+ + Malonyl-[acyl-carrier protein] => acyl carrier protein + Acetoacetyl-ACP + CO2  (cytoplasm)
   Genes: (O1Q_RS53185 and (O1Q_RS50255 or O1Q_RS58070)) or O1Q_RS48065 or WP_024082598.1 or WP_003113896.1

114. 3-oxoacyl-[acyl-carrier-protein] reductase (n-C4:0) (3OAR40), EC 1.1.1.100
   Acetoacetyl-ACP + H+ + NADPH <=> (3R)-3-Hydroxyacyl-[acyl-carrier protein] + NADP+  (cytoplasm)
   Genes: O1Q_RS53175 or O1Q_RS43905

115. 3-hydroxyacyl-[acyl-carrier-protein] dehydratase (n-C4:0) (3HAD40), EC 4.2.1.59
   (3R)-3-Hydroxyacyl-[acyl-carrier protein] => But-2-enoyl-[acyl-carrier protein] + H2O  (cytoplasm)

116. enoyl-[acyl-carrier-protein] reductase (NADH) (n-C4:0) (EAR40x), EC 1.3.1.9
   But-2-enoyl-[acyl-carrier protein] + H+ + NADH => Butyryl-ACP (n-C4:0ACP) + NAD+  (cytoplasm)
   Genes: O1Q_RS42430

117. 3-oxoacyl-[acyl-carrier-protein] synthase (n-C6:0) (3OAS60), EC 2.3.1.41
   Butyryl-ACP (n-C4:0ACP) + H+ + Malonyl-[acyl-carrier protein] => 3-Oxohexanoyl-[acyl-carrier protein] + acyl carrier protein + CO2  (cytoplasm)
   Genes: ((O1Q_RS58070 or O1Q_RS50255) and O1Q_RS53185) or O1Q_RS48065 or WP_003113896.1 or WP_024082598.1

118. 3-oxoacyl-[acyl-carrier-protein] reductase (n-C6:0) (3OAR60), EC 1.1.1.100
   3-Oxohexanoyl-[acyl-carrier protein] + H+ + NADPH <=> (R)-3-Hydroxyhexanoyl-[acyl-carrier protein] + NADP+  (cytoplasm)
   Genes: O1Q_RS43905 or O1Q_RS53175

119. 3-hydroxyacyl-[acyl-carrier-protein] dehydratase (n-C6:0) (3HAD60), EC 4.2.1.59
   (R)-3-Hydroxyhexanoyl-[acyl-carrier protein] => H2O + trans-Hex-2-enoyl-[acyl-carrier protein]  (cytoplasm)

120. enoyl-[acyl-carrier-protein] reductase (NADH) (n-C6:0) (EAR60x), EC 1.3.1.9
   H+ + NADH + trans-Hex-2-enoyl-[acyl-carrier protein] => Hexanoyl-ACP (n-C6:0ACP) + NAD+  (cytoplasm)
   Genes: O1Q_RS42430

121. 3-oxoacyl-[acyl-carrier-protein] synthase (n-C8:0) (3OAS80), EC 2.3.1.41
   H+ + Hexanoyl-ACP (n-C6:0ACP) + Malonyl-[acyl-carrier protein] => 3-Oxooctanoyl-[acyl-carrier protein] + acyl carrier protein + CO2  (cytoplasm)
   Genes: ((O1Q_RS58070 or O1Q_RS50255) and O1Q_RS53185) or O1Q_RS48065 or WP_003113896.1 or WP_024082598.1

122. 3-oxoacyl-[acyl-carrier-protein] reductase (n-C8:0) (3OAR80), EC 1.1.1.100
   3-Oxooctanoyl-[acyl-carrier protein] + H+ + NADPH <=> (R)-3-Hydroxyoctanoyl-[acyl-carrier protein] + NADP+  (cytoplasm)
   Genes: O1Q_RS53175 or O1Q_RS43905

123. 3-hydroxyacyl-[acyl-carrier-protein] dehydratase (n-C8:0) (3HAD80), EC 4.2.1.59
   (R)-3-Hydroxyoctanoyl-[acyl-carrier protein] => H2O + trans-Oct-2-enoyl-[acyl-carrier protein]  (cytoplasm)

124. enoyl-[acyl-carrier-protein] reductase (NADH) (n-C8:0) (EAR80x), EC 1.3.1.9
   H+ + NADH + trans-Oct-2-enoyl-[acyl-carrier protein] => NAD+ + Octanoyl-ACP (n-C8:0ACP)  (cytoplasm)
   Genes: O1Q_RS42430

125. 3-oxoacyl-[acyl-carrier-protein] synthase (n-C10:0) (3OAS100), EC 2.3.1.41
   H+ + Malonyl-[acyl-carrier protein] + Octanoyl-ACP (n-C8:0ACP) => 3-Oxodecanoyl-[acyl-carrier protein] + acyl carrier protein + CO2  (cytoplasm)
   Genes: ((O1Q_RS58070 or O1Q_RS50255) and O1Q_RS53185) or O1Q_RS48065 or WP_024082598.1 or WP_003113896.1

126. 3-oxoacyl-[acyl-carrier-protein] reductase (n-C10:0) (3OAR100), EC 1.1.1.100
   3-Oxodecanoyl-[acyl-carrier protein] + H+ + NADPH <=> (R)-3-Hydroxydecanoyl-[acyl-carrier protein] + NADP+  (cytoplasm)
   Genes: O1Q_RS43905 or O1Q_RS53175

127. 3-hydroxyacyl-[acyl-carrier-protein] dehydratase (n-C10:0) (3HAD100), EC 4.2.1.59
   (R)-3-Hydroxydecanoyl-[acyl-carrier protein] => H2O + trans-Dec-2-enoyl-[acyl-carrier protein]  (cytoplasm)

128. enoyl-[acyl-carrier-protein] reductase (NADH) (n-C10:0) (EAR100x), EC 1.3.1.9
   H+ + NADH + trans-Dec-2-enoyl-[acyl-carrier protein] => Decanoyl-ACP (n-C10:0ACP) + NAD+  (cytoplasm)
   Genes: O1Q_RS42430

129. 3-oxoacyl-[acyl-carrier-protein] synthase (n-C12:0) (3OAS120), EC 2.3.1.41
   Decanoyl-ACP (n-C10:0ACP) + H+ + Malonyl-[acyl-carrier protein] => 3-Oxododecanoyl-[acyl-carrier protein] + acyl carrier protein + CO2  (cytoplasm)
   Genes: ((O1Q_RS58070 or O1Q_RS50255) and O1Q_RS53185) or O1Q_RS48065 or WP_024082598.1 or WP_003113896.1

130. 3-oxoacyl-[acyl-carrier-protein] reductase (n-C12:0) (3OAR120), EC 1.1.1.100
   3-Oxododecanoyl-[acyl-carrier protein] + H+ + NADPH <=> (R)-3-Hydroxydodecanoyl-[acyl-carrier protein] + NADP+  (cytoplasm)
   Genes: O1Q_RS43905 or O1Q_RS53175

131. 3-hydroxyacyl-[acyl-carrier-protein] dehydratase (n-C12:0) (3HAD120), EC 4.2.1.59
   (R)-3-Hydroxydodecanoyl-[acyl-carrier protein] => H2O + trans-Dodec-2-enoyl-[acyl-carrier protein]  (cytoplasm)

132. enoyl-[acyl-carrier-protein] reductase (NADH) (n-C12:0) (EAR120x), EC 1.3.1.9
   H+ + NADH + trans-Dodec-2-enoyl-[acyl-carrier protein] => Dodecanoyl-ACP (n-C12:0ACP) + NAD+  (cytoplasm)
   Genes: O1Q_RS42430

133. 3-oxoacyl-[acyl-carrier-protein] synthase (n-C14:0) (3OAS140), EC 2.3.1.41
   Dodecanoyl-ACP (n-C12:0ACP) + H+ + Malonyl-[acyl-carrier protein] => 3-Oxotetradecanoyl-[acyl-carrier protein] + acyl carrier protein + CO2  (cytoplasm)
   Genes: (O1Q_RS53185 and (O1Q_RS50255 or O1Q_RS58070)) or O1Q_RS48065 or WP_003113896.1 or WP_024082598.1

134. 3-oxoacyl-[acyl-carrier-protein] reductase (n-C14:0) (3OAR140), EC 1.1.1.100
   3-Oxotetradecanoyl-[acyl-carrier protein] + H+ + NADPH <=> (R)-3-Hydroxytetradecanoyl-[acyl-carrier protein] + NADP+  (cytoplasm)
   Genes: O1Q_RS43905 or O1Q_RS53175

135. 3-hydroxyacyl-[acyl-carrier-protein] dehydratase (n-C14:0) (3HAD140), EC 4.2.1.59
   (R)-3-Hydroxytetradecanoyl-[acyl-carrier protein] => H2O + trans-Tetradec-2-enoyl-[acyl-carrier protein]  (cytoplasm)

136. enoyl-[acyl-carrier-protein] reductase (NADH) (n-C14:0) (EAR140x), EC 1.3.1.9
   H+ + NADH + trans-Tetradec-2-enoyl-[acyl-carrier protein] => Myristoyl-ACP (n-C14:0ACP) + NAD+  (cytoplasm)
   Genes: O1Q_RS42430

137. 3-oxoacyl-[acyl-carrier-protein] synthase (n-C16:0) (3OAS160), EC 2.3.1.41
   H+ + Malonyl-[acyl-carrier protein] + Myristoyl-ACP (n-C14:0ACP) => 3-Oxohexadecanoyl-[acyl-carrier protein] + acyl carrier protein + CO2  (cytoplasm)
   Genes: (O1Q_RS53185 and (O1Q_RS50255 or O1Q_RS58070)) or O1Q_RS48065 or WP_003113896.1 or WP_024082598.1

138. 3-oxoacyl-[acyl-carrier-protein] reductase (n-C16:0) (3OAR160), EC 1.1.1.100
   3-Oxohexadecanoyl-[acyl-carrier protein] + H+ + NADPH <=> R-3-hydroxypalmitoyl-[acyl-carrier protein] + NADP+  (cytoplasm)
   Genes: O1Q_RS43905 or O1Q_RS53175

139. Palmitoyl Coenzyme A Hydrolase (RE0578C)
   docosanoylcoa + H2O <=> CoA + Behenic acid + H+  (cytoplasm)
   Genes: O1Q_RS33005

140. Palmitoyl Coenzyme A Hydrolase (RE0579C), EC 3.1.2.2
   H2O + tetracosanoyl-CoA (n-C24:0CoA) <=> CoA + H+ + lignocerate  (cytoplasm)
   Genes: O1Q_RS33005

141. RE3237 (RE3237C)
   H2O + nervonyl coenzyme A <=> CoA + H+ + nervonate  (cytoplasm)
   Genes: O1Q_RS33005

142. RE3238 (RE3238C)
   11-cis-eicosenoyl-CoA + H2O <=> Eicosenoic acid + CoA + H+  (cytoplasm)
   Genes: O1Q_RS33005

143. RE3239 (RE3239C)
   cis-13-docosenoyl-CoA + H2O <=> CoA + docosenoic acid (C22:1) + H+  (cytoplasm)
   Genes: O1Q_RS33005